# Nicotinate and nicotinamide metabolism - Cyanistes caeruleus (blue tit)
KEGG pathway ccae00760
Organism: Cyanistes caeruleus (blue tit) (Eukaryotes > Animals > Birds > Passeriformes)
Projected from a reference pathway through KEGG orthologs, so not all of it need apply to this organism.
Class: Metabolism > Metabolism of cofactors and vitamins

Reactions:
- Nicotinate D-ribonucleotide <=> Deamino-NAD+. ATP + Nicotinate D-ribonucleotide <=> Diphosphate + Deamino-NAD+ (R03005, EC 2.7.7.1, 2.7.7.18). Catalysed by nicotinamide mononucleotide adenylyltransferase: NMNAT2 (111932551), NMNAT3 (111933747), NMNAT1 (111942771).
- Deamino-NAD+ => NAD+. ATP + Deamino-NAD+ + L-Glutamine + H2O <=> AMP + Diphosphate + NAD+ + L-Glutamate (R00257, EC 6.3.5.1). Catalysed by NAD+ synthase (glutamine-hydrolysing): NADSYN1 (111930661).
- Nicotinate D-ribonucleotide <=> Nicotinate. Nicotinate D-ribonucleotide + Diphosphate + ADP + Orthophosphate <=> Nicotinate + 5-Phospho-alpha-D-ribose 1-diphosphate + ATP + H2O + H+ (R01724, EC 6.3.4.21). Catalysed by nicotinate phosphoribosyltransferase: NAPRT (111925092).
- Nicotinate D-ribonucleotide => Nicotinate D-ribonucleoside. Nicotinate D-ribonucleotide + H2O <=> Nicotinate D-ribonucleoside + Orthophosphate (R03346, EC 3.1.3.5). Catalysed by 5'-nucleotidase: NT5C2 (111931274), 111930760, NT5M (111936139), NT5C1A (111939134), NT5C1B (111942928), NT5C (111937326), 111938924; 5'-nucleotidase: NT5E (111926014).
- Nicotinate D-ribonucleoside <=> Nicotinate. Nicotinate D-ribonucleoside + Orthophosphate <=> Nicotinate + alpha-D-Ribose 1-phosphate + H+ (R02295, EC 2.4.2.1). Catalysed by purine-nucleoside phosphorylase: PNP (111946069).
- Nicotinate D-ribonucleoside => Nicotinate D-ribonucleotide. Nicotinate D-ribonucleotide + ADP <=> Nicotinate D-ribonucleoside + ATP (R03347, EC 2.7.1.173). Catalysed by nicotinamide/nicotinate riboside kinase: NMRK1 (111941673), 111933880, NMRK2 (111940276).
- Deamino-NAD+ => Nicotinate D-ribonucleotide. Deamino-NAD+ + H2O <=> AMP + Nicotinate D-ribonucleotide (R03004, EC 3.6.1.22, 3.6.1.9). Catalysed by ectonucleotide pyrophosphatase/phosphodiesterase family member 1/3: ENPP1 (111927693), ENPP3 (111927694); NAD+ diphosphatase: NUDT12 (111940595), NUDT13 (111931456).
- NAD+ => Nicotinamide. NAD+ + H2O <=> Nicotinamide + ADP-ribose (R00102, EC 3.2.2.6). Catalysed by ADP-ribosyl cyclase 1: CD38 (111928170); ADP-ribosyl cyclase 2: 111928172; NAD(+) hydrolase SARM1: SARM1 (111937944).
- 1-Methylnicotinamide => N1-Methyl-4-pyridone-5-carboxamide. 1-Methylnicotinamide + Oxygen + H2O <=> N1-Methyl-4-pyridone-5-carboxamide + Hydrogen peroxide + H+ (R04085, EC 1.2.3.1). Catalysed by aldehyde oxidase: AOX1 (111931979).
- 1-Methylnicotinamide => N1-Methyl-2-pyridone-5-carboxamide. 1-Methylnicotinamide + Oxygen + H2O <=> N1-Methyl-2-pyridone-5-carboxamide + Hydrogen peroxide + H+ (R08408, EC 1.2.3.1). Catalysed by aldehyde oxidase: AOX1.
- NAD+ => Nicotinamide D-ribonucleotide. NAD+ + H2O <=> AMP + Nicotinamide D-ribonucleotide (R00103, EC 3.6.1.22, 3.6.1.9). Catalysed by ectonucleotide pyrophosphatase/phosphodiesterase family member 1/3: ENPP1, ENPP3; NAD+ diphosphatase: NUDT12, NUDT13.
- Nicotinamide D-ribonucleotide <=> NAD+. ATP + Nicotinamide D-ribonucleotide <=> Diphosphate + NAD+ (R00137, EC 2.7.7.1, 2.7.7.18). Catalysed by nicotinamide mononucleotide adenylyltransferase: NMNAT2, NMNAT3, NMNAT1.
- NAD+ => NADP+. ATP + NAD+ <=> ADP + NADP+ (R00104, EC 2.7.1.23). Catalysed by NAD+ kinase: NADK2 (111940977), NADK (111938637).
- NADP+ => Nicotinamide. NADP+ + Nicotinate <=> Nicotinamide + Nicotinic acid adenine dinucleotide phosphate (R00119, EC 2.4.99.20). Catalysed by ADP-ribosyl cyclase 1: CD38; ADP-ribosyl cyclase 2: 111928172.
- NAD+ => Nicotinamide. NAD+ + Histone N6-acetyl-L-lysine + H2O <=> Nicotinamide + Histone-L-lysine + O-Acetyl-ADP-ribose + H+ (R10633, EC 2.3.1.286). Catalysed by NAD-dependent protein deacetylase sirtuin 1: SIRT1 (111931513); NAD-dependent protein deacetylase sirtuin 3: SIRT3 (111930585); NAD-dependent protein deacetylase/lipoamidase sirtuin 4: SIRT4 (111936753); NAD-dependent protein deacetylase sirtuin 5: SIRT5 (111923925); NAD-dependent protein deacetylase sirtuin 6: SIRT6 (111940202); NAD-dependent protein deacetylase sirtuin 7: SIRT7 (111937593).
- NAD+ => Nicotinamide. NAD+ + Protein N6-acetyl-L-lysine + H2O <=> Nicotinamide + Protein lysine + O-Acetyl-ADP-ribose + H+ (R10634, EC 2.3.1.286). Catalysed by NAD-dependent protein deacetylase sirtuin 1: SIRT1; NAD-dependent protein deacetylase sirtuin 3: SIRT3; NAD-dependent protein deacetylase/lipoamidase sirtuin 4: SIRT4; NAD-dependent protein deacetylase sirtuin 5: SIRT5; NAD-dependent protein deacetylase sirtuin 6: SIRT6; NAD-dependent protein deacetylase sirtuin 7: SIRT7.
- NAD+ <=> NADP+. NADPH + NAD+ + H+ <=> NADP+ + NADH + H+ (R13176, EC 7.1.1.1). Catalysed by proton-translocating NAD(P)+ transhydrogenase: NNT (111941367).
- Nicotinamide D-ribonucleotide <=> Nicotinamide. Nicotinamide D-ribonucleotide + Diphosphate <=> Nicotinamide + 5-Phospho-alpha-D-ribose 1-diphosphate (R01271, EC 2.4.2.12). Catalysed by nicotinamide phosphoribosyltransferase: NAMPT (111923293).
- Nicotinamide D-ribonucleotide => Nicotinamide-beta-riboside. Nicotinamide D-ribonucleotide + H2O <=> Nicotinamide-beta-riboside + Orthophosphate (R02323, EC 3.1.3.5). Catalysed by 5'-nucleotidase: NT5C2, 111930760, NT5M, NT5C1A, NT5C1B, NT5C, 111938924; 5'-nucleotidase: NT5E.
- Nicotinamide-beta-riboside <=> Nicotinamide. Nicotinamide-beta-riboside + Orthophosphate <=> Nicotinamide + alpha-D-Ribose 1-phosphate (R02294, EC 2.4.2.1). Catalysed by purine-nucleoside phosphorylase: PNP.
- Nicotinamide-beta-riboside => Nicotinamide D-ribonucleotide. ATP + Nicotinamide-beta-riboside <=> ADP + Nicotinamide D-ribonucleotide (R02324, EC 2.7.1.22). Catalysed by nicotinamide/nicotinate riboside kinase: NMRK1, 111933880, NMRK2.
